Fatty acid biosynthesis in Gossypium gossypioides

Class: Lipid metabolism. Proteins placed by automatic annotation (unreviewed entries).

Member: beta-ketoacyl-[acyl-carrier-protein] synthase III (EC 2.3.1.180). Genes: Gogos_013626 (A0A7J9BW77)
  malonyl-[ACP] + acetyl-CoA + H(+) = 3-oxobutanoyl-[ACP] + CO2 + CoA [RHEA:12080]
Member: very-long-chain 3-oxoacyl-CoA synthase (EC 2.3.1.199). Genes: Gogos_016503 (A0A7J9B7W2), Gogos_016735 (A0A7J9BAA9), Gogos_017363 (A0A7J9BAL7), Gogos_017362 (A0A7J9BAW9), Gogos_018481 (A0A7J9BE20), Gogos_010394 (A0A7J9BL30), Gogos_011083 (A0A7J9BN83), Gogos_011666 (A0A7J9BQ38), Gogos_012120 (A0A7J9BRK7), Gogos_012882 (A0A7J9BTV7), Gogos_014007 (A0A7J9BX91), Gogos_007370 (A0A7J9C8M3), Gogos_007819 (A0A7J9C9W2), Gogos_008340 (A0A7J9CBE9), Gogos_004377 (A0A7J9CH59), Gogos_003849 (A0A7J9CNA8), Gogos_001960 (A0A7J9CQ71), Gogos_000026 (A0A7J9CXV4), Gogos_021891 (A0A7J9D3J2)
  a very-long-chain acyl-CoA + malonyl-CoA + H(+) = a very-long-chain 3-oxoacyl-CoA + CO2 + CoA [RHEA:32727]
Member: very-long-chain (3R)-3-hydroxyacyl-CoA dehydratase (EC 4.2.1.134). Genes: Gogos_019527 (A0A7J9BHN2), Gogos_015228 (A0A7J9C0Z2)
  a very-long-chain (3R)-3-hydroxyacyl-CoA = a very-long-chain (2E)-enoyl-CoA + H2O [RHEA:45812]
Other members. Genes: Gogos_019697 (A0A7J9BI76), Gogos_004747 (A0A7J9CHD6), Gogos_001851 (A0A7J9CPK2), Gogos_000878 (A0A7J9CU29)
